Glycerol degradation via glycerol kinase pathway in Pseudoprimorskyibacter insulae

Class: Polyol metabolism. Proteins placed by automatic annotation (unreviewed entries).

Sub-pathway: sn-glycerol 3-phosphate from glycerol
Step 1 of 1: glycerol kinase (EC 2.7.1.30). Genes: glpK (PRI8871_01345, A0A2R8AUJ7)
  glycerol + ATP = sn-glycerol 3-phosphate + ADP + H(+) [RHEA:21644]
